One subsystem of EMBL GEMs Vibrio sonorensis CAIM 1076, a genome-scale metabolic model of Vibrio sonorensis CAIM 1076: 12 reactions and 5 genes.
The model file names no subsystems; reactions are grouped by the subsystem or pathway that their identifiers have in BiGG, VMH, KEGG or MetaCyc, so a group may be only a fragment of its pathway.

reaction | equation | compartment | EC | gene rule | PMID
Murein D,D-carboxypeptidase (murein5p3p) (periplasm) | H2O + Two linked disacharide pentapeptide and tripeptide murein units (uncrosslinked, middle of chain) → D-Alanine + Two linked disacharide tetrapeptide and tripeptide murein units (uncrosslinked, middle of chain) | periplasm | 3.4.16.4 | WP_070962338.1 or WP_070968603.1 | -
Murein L,D-carboxypeptidase (murein4p3p) (periplasm) | H2O + Two linked disacharide tetrapeptide and tripeptide murein units (uncrosslinked, middle of chain) → D-Alanine + Two linked disacharide tripeptide murein units (uncrosslinked, middle of chain) | periplasm | 3.4.17.13 | - | -
Murein polymerizing transglycosylase | 2 Undecaprenyl-diphospho-N-acetylmuramoyl-(N-acetylglucosamine)-L-ala-D-glu-meso-2,6-diaminopimeloyl-D-ala-D-ala [cytosol] → 2 H+ [cytosol] + 2 Undecaprenyl diphosphate [cytosol] + Two linked disacharide pentapeptide murein units (uncrosslinked, middle of chain) [periplasm] | several | - | WP_070970578.1 or (WP_070970578.1 and WP_070972286.1) | -
Murein crosslinking transpeptidase 1A:(A2pm->D-ala) (periplasm) | Two linked disacharide pentapeptide murein units (uncrosslinked, middle of chain) → D-Alanine + Two disacharide linked murein units, pentapeptide crosslinked tetrapeptide (A2pm->D-ala) (middle of chain) | periplasm | - | WP_070962422.1 or WP_070970578.1 | -
Murein D,D-carboxypeptidase (murein5px4p) (periplasm) | H2O + Two disacharide linked murein units, pentapeptide crosslinked tetrapeptide (A2pm->D-ala) (middle of chain) → D-Alanine + Two disacharide linked murein units, tetrapeptide corsslinked tetrapeptide (A2pm->D-ala) (middle of chain) | periplasm | 3.4.16.4 | WP_070962338.1 or WP_070968603.1 | -
Murein L,D-carboxypeptidase (murein5px4p) (periplasm) | H2O + Two disacharide linked murein units, pentapeptide crosslinked tetrapeptide (A2pm->D-ala) (middle of chain) → D-Alanyl-D-alanine + Two disacharide linked murein units, tripeptide crosslinked tetrapeptide (A2pm->D-ala) (middle of chain) | periplasm | 3.4.17.13 | - | -
Murein crosslinking transpeptidase 1B:(A2pm->A2pm) (periplasm) | Two linked disacharide pentapeptide murein units (uncrosslinked, middle of chain) → D-Alanyl-D-alanine + Two disacharide linked murein units, pentapeptide corsslinked tripeptide (A2pm->A2pm) (middle of chain) | periplasm | - | WP_070970578.1 | -
Murein D,D-carboxypeptidase (murein5p5p) (periplasm) | H2O + Two linked disacharide pentapeptide murein units (uncrosslinked, middle of chain) → D-Alanine + Two linked disacharide pentapeptide and tetrapeptide murein units (uncrosslinked, middle of chain) | periplasm | 3.4.16.4 | WP_070962338.1 or WP_070968603.1 | -
Murein D,D-carboxypeptidase (murein5p4p) (periplasm) | H2O + Two linked disacharide pentapeptide and tetrapeptide murein units (uncrosslinked, middle of chain) → D-Alanine + Two linked disacharide tetrapeptide murein units (uncrosslinked, middle of chain) | periplasm | 3.4.16.4 | WP_070962338.1 or WP_070968603.1 | -
Murein polymerizing transglycosylase 2 (three linked units) | Undecaprenyl-diphospho-N-acetylmuramoyl-(N-acetylglucosamine)-L-ala-D-glu-meso-2,6-diaminopimeloyl-D-ala-D-ala [cytosol] + Two linked disacharide pentapeptide murein units (uncrosslinked, middle of chain) [periplasm] → H+ [cytosol] + Undecaprenyl diphosphate [cytosol] + Three linked disacharide pentapeptide murein units (uncrosslinked, middle of chain) [periplasm] | several | - | WP_070970578.1 or (WP_070970578.1 and WP_070972286.1) | -
Murein crosslinking transpeptidase 1A:(A2pm->D-ala) (periplasm) | Three linked disacharide pentapeptide murein units (uncrosslinked, middle of chain) → 2 D-Alanine + Three disacharide linked murein units (pentapeptide crosslinked tetrapeptide (A2pm->D-ala) tetrapeptide corsslinked tetrapeptide (A2pm->D-ala)) (middle of chain) | periplasm | - | WP_070962422.1 or WP_070970578.1 | -
Murein D,D-carboxypeptidase (murein5px4px4p) (periplasm) | H2O + Three disacharide linked murein units (pentapeptide crosslinked tetrapeptide (A2pm->D-ala) tetrapeptide corsslinked tetrapeptide (A2pm->D-ala)) (middle of chain) → D-Alanine + Three disacharide linked murein units (tetrapeptide crosslinked tetrapeptide (A2pm->D-ala) & tetrapeptide corsslinked tetrapeptide (A2pm->D-ala)) (middle of chain) | periplasm | 3.4.16.4 | WP_070962338.1 or WP_070968603.1 | -

Subsystem: Murein Biosynthesis